A KEGG organism pathway
Organism: Lolium perenne (perennial ryegrass) (Eukaryotes > Plants > Monocots > Grass family)
Genes are placed on KEGG's reference pathway by orthology. The organism may not use every step.

## Reactions
- trans,trans-Farnesyl diphosphate => Presqualene diphosphate. 2 trans,trans-Farnesyl diphosphate <=> Diphosphate + Presqualene diphosphate (R00702, EC 2.5.1.21). Catalysed by farnesyl-diphosphate farnesyltransferase: 127292296, 127292298.
- Presqualene diphosphate => Squalene. Presqualene diphosphate + NADPH + H+ <=> Diphosphate + Squalene + NADP+ (R02872, EC 2.5.1.21). Catalysed by farnesyl-diphosphate farnesyltransferase: 127292296, 127292298.
- Squalene => (S)-2,3-Epoxysqualene. Squalene + Oxygen + [Reduced NADPH---hemoprotein reductase] <=> (S)-2,3-Epoxysqualene + [Oxidized NADPH---hemoprotein reductase] + H2O (R02874, EC 1.14.14.17). Catalysed by squalene monooxygenase: 127296319.
- (S)-2,3-Epoxysqualene <=> Achilleol B (R09908, EC 5.4.99.48). Catalysed by achilleol B synthase: 127294856, 127299217, 127302675, 127302864, 127316690, 127317241, 127323218, 127329912, 127330773, 127348620.
- trans,trans-Farnesyl diphosphate => beta-Farnesene. trans,trans-Farnesyl diphosphate <=> beta-Farnesene + Diphosphate (R08695, EC 4.2.3.47). Catalysed by acyclic sesquiterpene synthase: 127336238.
- trans,trans-Farnesyl diphosphate => (2E,6E)-Farnesol. trans,trans-Farnesyl diphosphate + H2O <=> (2E,6E)-Farnesol + Diphosphate (R08697, EC 3.1.7.6). Catalysed by acyclic sesquiterpene synthase: 127336238.
- (2E,6E)-Farnesol => 2-trans,6-trans-Farnesal. (2E,6E)-Farnesol + NAD+ <=> 2-trans,6-trans-Farnesal + NADH + H+ (R10412, EC 1.1.1.354). Catalysed by NAD+-dependent farnesol dehydrogenase: 127297005.
- trans,trans-Farnesyl diphosphate => (3R,6E)-Nerolidol. trans,trans-Farnesyl diphosphate + H2O <=> (3R,6E)-Nerolidol + Diphosphate (R09618, EC 4.2.3.49). Catalysed by acyclic sesquiterpene synthase: 127336238.

Name of this pathway: Sesquiterpenoid and triterpenoid biosynthesis - Lolium perenne (perennial ryegrass)
KEGG pathway lper00909
Class: Metabolism > Metabolism of terpenoids and polyketides
